Receptor: TNFRSF1B
Organism: Sus scrofa

Ligands in cell-cell communication lists:
GRN: listed by ConnectomeDB2025; inferred from the human pair; PMID 21393509
LTA (Lymphotoxin-alpha): listed by ConnectomeDB2025; inferred from the human pair; PMID 8123048
TNF (Tumor necrosis factor): listed by ConnectomeDB2025; inferred from the human pair; PMID 17195449, 19084540, 7664431